Glycerol degradation via glycerol kinase pathway in Stagnimonas aquatica

Class: Polyol metabolism. Proteins placed by automatic annotation (unreviewed entries).

Sub-pathway: sn-glycerol 3-phosphate from glycerol
Step 1 of 1: glycerol kinase (EC 2.7.1.30). Genes: glpK (ED208_15500, A0A3N0V105)
  glycerol + ATP = sn-glycerol 3-phosphate + ADP + H(+) [RHEA:21644]
